Regulon: Thecc1EG018552 targets
Species: Theobroma cacao
Database: PlantRegMap
Method: promoter scan with the factor's binding motif, no further support

Genes with the motif in their promoter (448):
Thecc1EG000167, Thecc1EG000266, Thecc1EG000358, Thecc1EG000374, Thecc1EG000379, Thecc1EG000534, Thecc1EG000629, Thecc1EG000631, Thecc1EG000681, Thecc1EG000893, Thecc1EG000975, Thecc1EG000977, Thecc1EG001155, Thecc1EG001175, Thecc1EG001199, Thecc1EG001480, Thecc1EG001524, Thecc1EG001569, Thecc1EG001622, Thecc1EG001771, Thecc1EG001774, Thecc1EG002224, Thecc1EG002403, Thecc1EG002646, Thecc1EG002660,
Thecc1EG002701, Thecc1EG002794, Thecc1EG002795, Thecc1EG003170, Thecc1EG003436, Thecc1EG003485, Thecc1EG003542, Thecc1EG003862, Thecc1EG003941, Thecc1EG004135, Thecc1EG004136, Thecc1EG004281, Thecc1EG004411, Thecc1EG004479, Thecc1EG004532, Thecc1EG004709, Thecc1EG004715, Thecc1EG004776, Thecc1EG004996, Thecc1EG004997, Thecc1EG005064, Thecc1EG005410, Thecc1EG005417, Thecc1EG005455, Thecc1EG005481,
Thecc1EG005482, Thecc1EG005533, Thecc1EG005602, Thecc1EG005694, Thecc1EG005736, Thecc1EG005987, Thecc1EG006061, Thecc1EG006086, Thecc1EG006087, Thecc1EG006090, Thecc1EG006180, Thecc1EG006232, Thecc1EG006239, Thecc1EG006339, Thecc1EG006389, Thecc1EG006419, Thecc1EG006490, Thecc1EG006797, Thecc1EG006826, Thecc1EG006917, Thecc1EG007104, Thecc1EG007153, Thecc1EG007205, Thecc1EG007301, Thecc1EG007435,
Thecc1EG007550, Thecc1EG007569, Thecc1EG007650, Thecc1EG007651, Thecc1EG007696, Thecc1EG007729, Thecc1EG007787, Thecc1EG007788, Thecc1EG007940, Thecc1EG008152, Thecc1EG008189, Thecc1EG008317, Thecc1EG008336, Thecc1EG008765, Thecc1EG009437, Thecc1EG009549, Thecc1EG009590, Thecc1EG009799, Thecc1EG010082, Thecc1EG010157, Thecc1EG010229, Thecc1EG010388, Thecc1EG010440, Thecc1EG010623, Thecc1EG010658,
Thecc1EG010707, Thecc1EG010874, Thecc1EG010881, Thecc1EG010882, Thecc1EG011136, Thecc1EG011227, Thecc1EG011279, Thecc1EG011280, Thecc1EG011333, Thecc1EG011353, Thecc1EG011522, Thecc1EG011597, Thecc1EG011600, Thecc1EG011745, Thecc1EG011800, Thecc1EG011837, Thecc1EG011926, Thecc1EG011980, Thecc1EG012029, Thecc1EG012059, Thecc1EG012098, Thecc1EG012210, Thecc1EG012213, Thecc1EG012278, Thecc1EG012377,
Thecc1EG012386, Thecc1EG012520, Thecc1EG012708, Thecc1EG013016, Thecc1EG013096, Thecc1EG013502, Thecc1EG013804, Thecc1EG013869, Thecc1EG014116, Thecc1EG014237, Thecc1EG014264, Thecc1EG014453, Thecc1EG014457, Thecc1EG014526, Thecc1EG014563, Thecc1EG014573, Thecc1EG014622, Thecc1EG014623, Thecc1EG014626, Thecc1EG014628, Thecc1EG014660, Thecc1EG014680, Thecc1EG014709, Thecc1EG014782, Thecc1EG014985,
Thecc1EG015023, Thecc1EG015567, Thecc1EG015691, Thecc1EG015729, Thecc1EG015796, Thecc1EG015813, Thecc1EG015954, Thecc1EG015958, Thecc1EG015986, Thecc1EG016037, Thecc1EG016205, Thecc1EG016365, Thecc1EG016471, Thecc1EG016561, Thecc1EG016676, Thecc1EG016687, Thecc1EG016798, Thecc1EG016842, Thecc1EG016852, Thecc1EG016854, Thecc1EG016892, Thecc1EG017031, Thecc1EG017037, Thecc1EG017046, Thecc1EG017107,
Thecc1EG017168, Thecc1EG017287, Thecc1EG017367, Thecc1EG017427, Thecc1EG017430, Thecc1EG017480, Thecc1EG017831, Thecc1EG018321, Thecc1EG018647, Thecc1EG018665, Thecc1EG018773, Thecc1EG018914, Thecc1EG018918, Thecc1EG019103, Thecc1EG019130, Thecc1EG019134, Thecc1EG019187, Thecc1EG019519, Thecc1EG019537, Thecc1EG019641, Thecc1EG019642, Thecc1EG019765, Thecc1EG019781, Thecc1EG020003, Thecc1EG020186,
Thecc1EG020202, Thecc1EG020239, Thecc1EG020255, Thecc1EG020496, Thecc1EG020550, Thecc1EG020679, Thecc1EG020947, Thecc1EG020987, Thecc1EG021067, Thecc1EG021189, Thecc1EG021233, Thecc1EG021370, Thecc1EG021476, Thecc1EG021564, Thecc1EG021656, Thecc1EG021870, Thecc1EG022019, Thecc1EG022036, Thecc1EG022086, Thecc1EG022089, Thecc1EG022229, Thecc1EG022289, Thecc1EG022589, Thecc1EG022590, Thecc1EG022591,
Thecc1EG022614, Thecc1EG022993, Thecc1EG023091, Thecc1EG023110, Thecc1EG023972, Thecc1EG023973, Thecc1EG024087, Thecc1EG024320, Thecc1EG024564, Thecc1EG024569, Thecc1EG024630, Thecc1EG024756, Thecc1EG024897, Thecc1EG024945, Thecc1EG024984, Thecc1EG025100, Thecc1EG025121, Thecc1EG025180, Thecc1EG025279, Thecc1EG025335, Thecc1EG025353, Thecc1EG025357, Thecc1EG025517, Thecc1EG025731, Thecc1EG025864,
Thecc1EG025865, Thecc1EG026172, Thecc1EG026199, Thecc1EG026311, Thecc1EG026591, Thecc1EG026616, Thecc1EG026734, Thecc1EG026822, Thecc1EG027088, Thecc1EG027361, Thecc1EG027394, Thecc1EG027476, Thecc1EG027733, Thecc1EG027854, Thecc1EG028320, Thecc1EG028686, Thecc1EG028901, Thecc1EG028963, Thecc1EG029088, Thecc1EG029139, Thecc1EG029141, Thecc1EG029171, Thecc1EG029211, Thecc1EG029377, Thecc1EG029378,
Thecc1EG029401, Thecc1EG029500, Thecc1EG029705, Thecc1EG029886, Thecc1EG029910, Thecc1EG030044, Thecc1EG030159, Thecc1EG030271, Thecc1EG030298, Thecc1EG030445, Thecc1EG030504, Thecc1EG030511, Thecc1EG030525, Thecc1EG030534, Thecc1EG030543, Thecc1EG030564, Thecc1EG030582, Thecc1EG030691, Thecc1EG030727, Thecc1EG030750, Thecc1EG030838, Thecc1EG030851, Thecc1EG030943, Thecc1EG030969, Thecc1EG031055,
Thecc1EG031076, Thecc1EG031177, Thecc1EG031257, Thecc1EG031329, Thecc1EG031427, Thecc1EG031486, Thecc1EG031674, Thecc1EG031762, Thecc1EG032013, Thecc1EG032082, Thecc1EG032105, Thecc1EG032133, Thecc1EG032135, Thecc1EG032156, Thecc1EG032220, Thecc1EG032333, Thecc1EG032366, Thecc1EG032512, Thecc1EG032646, Thecc1EG032666, Thecc1EG033542, Thecc1EG033706, Thecc1EG033707, Thecc1EG033770, Thecc1EG033791,
Thecc1EG033864, Thecc1EG034101, Thecc1EG034176, Thecc1EG034251, Thecc1EG034858, Thecc1EG035069, Thecc1EG035137, Thecc1EG035290, Thecc1EG035472, Thecc1EG035558, Thecc1EG035641, Thecc1EG036068, Thecc1EG036287, Thecc1EG036324, Thecc1EG036486, Thecc1EG036505, Thecc1EG036810, Thecc1EG036847, Thecc1EG036863, Thecc1EG036960, Thecc1EG036992, Thecc1EG037023, Thecc1EG037066, Thecc1EG037068, Thecc1EG037103,
Thecc1EG037174, Thecc1EG037175, Thecc1EG037182, Thecc1EG037188, Thecc1EG037228, Thecc1EG037245, Thecc1EG037275, Thecc1EG037364, Thecc1EG037365, Thecc1EG037437, Thecc1EG037463, Thecc1EG037489, Thecc1EG037597, Thecc1EG037627, Thecc1EG037843, Thecc1EG037891, Thecc1EG037924, Thecc1EG037925, Thecc1EG037981, Thecc1EG038050, Thecc1EG038081, Thecc1EG038082, Thecc1EG038084, Thecc1EG038149, Thecc1EG038173,
Thecc1EG038182, Thecc1EG038256, Thecc1EG038473, Thecc1EG038497, Thecc1EG038586, Thecc1EG039314, Thecc1EG039316, Thecc1EG039604, Thecc1EG039722, Thecc1EG040236, Thecc1EG040263, Thecc1EG040312, Thecc1EG040413, Thecc1EG040596, Thecc1EG040631, Thecc1EG040658, Thecc1EG040848, Thecc1EG040875, Thecc1EG041013, Thecc1EG041125, Thecc1EG041126, Thecc1EG041173, Thecc1EG041268, Thecc1EG041446, Thecc1EG041513,
Thecc1EG041619, Thecc1EG041710, Thecc1EG041788, Thecc1EG041982, Thecc1EG042113, Thecc1EG042116, Thecc1EG042163, Thecc1EG042182, Thecc1EG042202, Thecc1EG042247, Thecc1EG042272, Thecc1EG042301, Thecc1EG042307, Thecc1EG042335, Thecc1EG042379, Thecc1EG042450, Thecc1EG042451, Thecc1EG042536, Thecc1EG042681, Thecc1EG042720, Thecc1EG042738, Thecc1EG042748, Thecc1EG042780, Thecc1EG043141, Thecc1EG043200,
Thecc1EG043558, Thecc1EG043901, Thecc1EG043966, Thecc1EG044043, Thecc1EG044370, Thecc1EG044405, Thecc1EG044421, Thecc1EG044422, Thecc1EG044423, Thecc1EG044742, Thecc1EG045316, Thecc1EG045495, Thecc1EG045498, Thecc1EG045515, Thecc1EG045750, Thecc1EG045950, Thecc1EG046388, Thecc1EG046775, Thecc1EG046798, Thecc1EG046861, Thecc1EG046912, Thecc1EG046930, Thecc1EG046981
